Cytoskeleton organisation > microfilament network > myosin microfilament-based motor protein activities > myosin adaptor protein (MadB)
Triticum turgidum, MapMan bin assignment (PLAZA 5.0)

Identifier: 20.2.4.5
Parent bin: Cytoskeleton organisation > microfilament network > myosin microfilament-based motor protein activities

Genes assigned to this bin (7):
TRITD5Av1G119080 TRITD5Av1G122440 TRITD5Av1G123500 TRITD5Bv1G098620 TRITD5Bv1G100540 TRITD5Bv1G101890 TRITD5Bv1G185980
